Protein translocation > chloroplast > thylakoid membrane Sec1 translocation system > component SecY1
Petunia axillaris, MapMan bin assignment (PLAZA 5.0)

Identifier: 23.1.5.2
Parent bin: Protein translocation > chloroplast > thylakoid membrane Sec1 translocation system

Genes assigned to this bin (1):
- Peaxi162Scf00457g00213
